A KEGG organism pathway
Organism: Bactrocera oleae (olive fruit fly) (Eukaryotes > Animals > Insects > Diptera)
Projected from a reference pathway through KEGG orthologs, so not all of it need apply to this organism.

Reaction sequence 1:
1) L-Glutamate => gamma-L-Glutamyl-L-cysteine. ATP + L-Glutamate + L-Cysteine <=> ADP + Orthophosphate + gamma-L-Glutamyl-L-cysteine (R00894, EC 6.3.2.2). Catalysed by glutamate---cysteine ligase catalytic subunit: Gclc (106627924); glutamate---cysteine ligase regulatory subunit: Gclm (106616021).
2) gamma-L-Glutamyl-L-cysteine => Glutathione. ATP + gamma-L-Glutamyl-L-cysteine + Glycine <=> ADP + Orthophosphate + Glutathione (R00497, EC 6.3.2.3). Catalysed by glutathione synthase: 106618725.

Further reactions:
- gamma-L-Glutamyl-L-cysteine => L-Cysteine + 5-Oxoproline. gamma-L-Glutamyl-L-cysteine <=> 5-Oxoproline + L-Cysteine (R02743, EC 4.3.2.9). Catalysed by gamma-glutamylcyclotransferase: 106625523, 138857715.
- 5-Oxoproline => L-Glutamate. ATP + 5-Oxoproline + 2 H2O <=> ADP + Orthophosphate + L-Glutamate (R00251, EC 3.5.2.9). Catalysed by 5-oxoprolinase (ATP-hydrolysing): 106618769.
- Glutathione => Glutathione disulfide. Hydrogen peroxide + 2 Glutathione <=> Glutathione disulfide + 2 H2O (R00274, EC 1.11.1.9). Catalysed by glutathione peroxidase: Gtpx (106620350).
- Glutathione => Cys-Gly + L-Glutamate. Glutathione + H2O <=> Cys-Gly + L-Glutamate (R00494, EC 3.4.19.13). Catalysed by gamma-glutamyltranspeptidase / glutathione hydrolase / leukotriene-C4 hydrolase: 106614617, 106614643, 106620197, 106620199.
- Cys-Gly => Glycine + L-Cysteine. Cys-Gly + H2O <=> L-Cysteine + Glycine (R00899, EC 3.4.11.1, 3.4.11.2). Catalysed by leucyl aminopeptidase: Dip-B (106617383); aminopeptidase N: 106618771, 106623409, 106627788; cytosol aminopeptidase: 106615475, 106615476, 106618717.
- Glutathione + L-Amino acid => (5-L-Glutamyl)-L-amino acid + Cys-Gly. Glutathione + L-Amino acid <=> Cys-Gly + (5-L-Glutamyl)-L-amino acid (R01262, EC 2.3.2.2). Catalysed by gamma-glutamyltranspeptidase / glutathione hydrolase / leukotriene-C4 hydrolase: 106614617, 106614643, 106620197, 106620199.
- (5-L-Glutamyl)-L-amino acid <=> 5-Oxoproline + L-Amino acid (R03749, EC 4.3.2.9). Catalysed by gamma-glutamylcyclotransferase: 106625523, 138857715.
- RX + Glutathione => R-S-Glutathione. RX + Glutathione <=> Halide + R-S-Glutathione (R03522, EC 2.5.1.18). Catalysed by glutathione S-transferase: 106614225, GstT4 (106614650), 106615159, 106615160, 106615161, 106615162, 106615165, GstD11 (106615180), 106615676, 106615679, 106616574, 106616580, 106616594, GstT3 (106619263), GstE11 (106620751), GstE10 (106620897), 106620898, 106620900, 106620904, 106620910, 106620911, 106621317, 106624339, GstE13 (106624409), 106626856, GstE12 (106626929); prostaglandin-H2 D-isomerase / glutathione transferase: GstS1 (106615995).
- R-S-Glutathione => R-S-Cysteinylglycine + L-Glutamate. R-S-Glutathione + H2O <=> R-S-Cysteinylglycine + L-Glutamate (R03916, EC 2.3.2.2). Catalysed by gamma-glutamyltranspeptidase / glutathione hydrolase / leukotriene-C4 hydrolase: 106614617, 106614643, 106620197, 106620199.
- R-S-Cysteinylglycine => S-Substituted L-cysteine + Glycine. R-S-Cysteinylglycine + H2O <=> S-Substituted L-cysteine + Glycine (R04951, EC 3.4.11.1, 3.4.11.2). Catalysed by leucyl aminopeptidase: Dip-B; aminopeptidase N: 106618771, 106623409, 106627788; cytosol aminopeptidase: 106615475, 106615476, 106618717.
- Glutathione <=> Cys-Gly + 5-Oxoproline (R11861, EC 4.3.2.7). Catalysed by glutathione-specific gamma-glutamylcyclotransferase: 106619355, 106624962.
- Glutathione => Glutathione disulfide. 2 Glutathione + ROOH <=> Glutathione disulfide + H2O + ROH (R12578, EC 1.11.1.27). Catalysed by peroxiredoxin 6: Prx6a (106627118).
- Spermidine => Spermine. S-Adenosylmethioninamine + Spermidine <=> 5'-Methylthioadenosine + Spermine (R02869, EC 2.5.1.22). Catalysed by spermine synthase: Sms (106617611).
- Tryparedoxin => Tryparedoxin disulfide. 2'-Deoxyribonucleoside diphosphate + Tryparedoxin disulfide + H2O <=> Ribonucleoside diphosphate + Tryparedoxin (R08363, EC 1.17.4.1). Catalysed by ribonucleoside-diphosphate reductase subunit M1: RnrL (106627109); ribonucleoside-diphosphate reductase subunit M2: RnrS (106627459).
- Trypanothione => Trypanothione disulfide. 2'-Deoxyribonucleoside diphosphate + Trypanothione disulfide + H2O <=> Ribonucleoside diphosphate + Trypanothione (R08364, EC 1.17.4.1). Catalysed by ribonucleoside-diphosphate reductase subunit M1: RnrL; ribonucleoside-diphosphate reductase subunit M2: RnrS.
- NADP+ => NADPH. Isocitrate + NADP+ <=> 2-Oxoglutarate + CO2 + NADPH + H+ (R00267, EC 1.1.1.42). Catalysed by isocitrate dehydrogenase: Idh (106621700).
- NADP+ => NADPH. 6-Phospho-D-gluconate + NADP+ <=> D-Ribulose 5-phosphate + CO2 + NADPH + H+ (R01528, EC 1.1.1.44). Catalysed by 6-phosphogluconate dehydrogenase: Pgd (106626188).
- NADP+ => NADPH. beta-D-Glucose 6-phosphate + NADP+ <=> D-Glucono-1,5-lactone 6-phosphate + NADPH + H+ (R02736, EC 1.1.1.363, 1.1.1.49). Catalysed by glucose-6-phosphate 1-dehydrogenase: Zw (106618867).
- L-Ornithine => Putrescine. L-Ornithine <=> Putrescine + CO2 (R00670, EC 4.1.1.17). Catalysed by ornithine decarboxylase: 106619988.
- Putrescine => Spermidine. S-Adenosylmethioninamine + Putrescine <=> 5'-Methylthioadenosine + Spermidine (R01920, EC 2.5.1.16). Catalysed by spermidine synthase: SpdS (106622370).
- Cadaverine => Aminopropylcadaverine. S-Adenosylmethioninamine + Cadaverine <=> 5'-Methylthioadenosine + Aminopropylcadaverine (R08359, EC 2.5.1.16). Catalysed by spermidine synthase: SpdS.

This pathway is Glutathione metabolism - Bactrocera oleae (olive fruit fly).
KEGG pathway bod00480
Class: Metabolism > Metabolism of other amino acids

Modules complete in this genome:
- Glutathione biosynthesis, glutamate => glutathione (M00118)
